A KEGG organism pathway
Organism: Peterkaempfera bronchialis (Prokaryotes > Bacteria > Actinomycetota > Peterkaempfera)
Derived from the reference map by orthology, which does not show that the pathway is active here.

## Reactions
L-Tyrosine <=> 3-(4-Hydroxyphenyl)pyruvate. L-Tyrosine + 2-Oxoglutarate <=> 3-(4-Hydroxyphenyl)pyruvate + L-Glutamate (R00734, EC 2.6.1.1, 2.6.1.9). Catalysed by aspartate aminotransferase: C7M71_012130; histidinol-phosphate aminotransferase: C7M71_005930, hisC (C7M71_015835), C7M71_023855, C7M71_030105.
Prephenate => 3-(4-Hydroxyphenyl)pyruvate. Prephenate + NAD+ <=> 3-(4-Hydroxyphenyl)pyruvate + CO2 + NADH + H+ (R01728, EC 1.3.1.12). Catalysed by prephenate dehydrogenase: C7M71_024720.

This pathway is Novobiocin biosynthesis - Peterkaempfera bronchialis.
KEGG pathway stri00401
Class: Metabolism > Biosynthesis of other secondary metabolites
